One subsystem of KBase model GCF_001750785.1, a genome-scale metabolic model of Streptomyces rubrolavendulae: 26 reactions and 29 genes.
The model file names no subsystems; reactions are grouped by the subsystem or pathway that their identifiers have in BiGG, VMH, KEGG or MetaCyc, so a group may be only a fragment of its pathway.

- trans-4-Hydroxy-L-proline <=> cis-4-Hydroxy-D-proline in the cytosol. trans-4-Hydroxy-L-proline 2-epimerase (EC 5.1.1.8), encoded by A4G23_RS00845.
- O2 + cis-4-Hydroxy-D-proline => H2O2 + H+ + 1-Pyrroline-4-hydroxy-2-carboxylate in the cytosol. cis-4-Hydroxy-D-proline:oxygen oxidoreductase (deaminating) (EC 1.4.3.3), encoded by A4G23_RS00865.
- NH3 + 2,5-Dioxopentanoate => H2O + H+ + 1-Pyrroline-4-hydroxy-2-carboxylate in the cytosol. 1-Pyrroline-4-hydroxy-2-carboxylate aminohydrolase (decyclizing) (EC 3.5.4.22), encoded by A4G23_RS00850.
- H2O + L-Arginine => NH3 + Citrulline in the cytosol. L-Arginine iminohydrolase (EC 3.5.3.6), encoded by A4G23_RS22755.
- FAD + L-Proline <=> FADH2 + 1-Pyrroline-5-carboxylate in the cytosol. Proline dehydrogenase (EC 1.5.99.8), encoded by A4G23_RS20145.
- NADP + L-Proline <=> NADPH + 2 H+ + 1-Pyrroline-5-carboxylate in the cytosol. L-Proline:NADP+ 5-oxidoreductase (EC 1.5.1.2), encoded by A4G23_RS15530.
- NAD + L-Proline <=> NADH + 2 H+ + 1-Pyrroline-5-carboxylate in the cytosol. L-Proline:NAD+ 5-oxidoreductase (EC 1.5.1.2), encoded by A4G23_RS15530.
- O2 + D-Proline => H2O2 + H+ + 1-Pyrroline-2-carboxylate in the cytosol. D-Proline:oxygen oxidoreductase (deaminating) (EC 1.4.3.3), encoded by A4G23_RS00865.
- 2-Oxoglutarate + N-Acetylornithine <=> L-Glutamate + 2-Acetamido-5-oxopentanoate in the cytosol. N2-Acetyl-L-ornithine:2-oxoglutarate aminotransferase (EC 2.6.1.11), encoded by A4G23_RS03995.
- ATP + L-Glutamate <=> ADP + L-Glutamyl 5-phosphate in the cytosol. ATP:L-glutamate 5-phosphotransferase (EC 2.7.2.11), encoded by A4G23_RS08105.
- NADPH + H+ + L-Glutamyl 5-phosphate => NADP + Phosphate + L-Glutamate5-semialdehyde in the cytosol. L-glutamate-5-semialdehyde:NADP+ 5-oxidoreductase (phosphorylating) (EC 1.2.1.41), encoded by A4G23_RS08095.
- L-Glutamate5-semialdehyde => H2O + H+ + 1-Pyrroline-5-carboxylate in the cytosol. L-glutamate 5-semialdehyde dehydratase (spontaneous), no gene assigned.
- 2-Oxoglutarate + Ornithine <=> L-Glutamate + L-Glutamate5-semialdehyde in the cytosol. L-Ornithine:2-oxo-acid aminotransferase (EC 2.6.1.13), encoded by A4G23_RS17310 and A4G23_RS22505.
- Acetyl-CoA + L-Glutamate => CoA + H+ + N-Acetyl-L-glutamate in the cytosol. Acetyl-CoA:L-glutamate N-acetyltransferase (EC 2.3.1.1), encoded by A4G23_RS04005.
- L-Glutamate + N-Acetylornithine <=> Ornithine + N-Acetyl-L-glutamate in the cytosol. N2-Acetyl-L-ornithine:L-glutamate N-acetyltransferase (EC 2.3.1.35), encoded by A4G23_RS04005.
- Ornithine + Carbamoylphosphate => Phosphate + H+ + Citrulline in the cytosol. Carbamoyl-phosphate:L-ornithine carbamoyltransferase (EC 2.1.3.3), encoded by A4G23_RS22760 and A4G23_RS21630.
- Ornithine + H+ => CO2 + Putrescine in the cytosol. L-ornithine carboxy-lyase (putrescine-forming) (EC 4.1.1.17), no gene assigned.
- ATP + N-Acetyl-L-glutamate <=> ADP + n-acetylglutamyl-phosphate in the cytosol. ATP:N-acetyl-L-glutamate 5-phosphotransferase (EC 2.7.2.8), encoded by A4G23_RS04000.
- NADPH + H+ + n-acetylglutamyl-phosphate => NADP + Phosphate + 2-Acetamido-5-oxopentanoate in the cytosol. N-acetyl-L-glutamate-5-semialdehyde:NADP+ 5-oxidoreductase (phosphrylating) (EC 1.2.1.38), encoded by A4G23_RS04010.
- H2O + NAD + L-Glutamate5-semialdehyde => NADH + L-Glutamate + 2 H+ in the cytosol. L-Glutamate 5-semialdehyde:NAD+ oxidoreductase (EC 1.2.1.88, 1.5.1.12), encoded by A4G23_RS20150.
- H2O + 4-Guanidinobutanamide => NH3 + 4-Guanidinobutanoate in the cytosol. 4-Guanidinobutanamide amidohydrolase (EC 3.5.1.4), encoded by A4G23_RS13135 and A4G23_RS24100.
- FAD + trans-4-Hydroxy-L-proline <=> FADH2 + 3-Hydroxy-L-1-pyrroline-5-carboxylate in the cytosol. trans-4-Hydroxy-L-proline:(acceptor) oxidoreductase (EC 1.5.-.-), encoded by A4G23_RS20145.
- H2O + NADP + 4-Aminobutanal => NADPH + 2 H+ + GABA in the cytosol. 4-Aminobutyraldehyde:NAD+ oxidoreductase (EC 1.2.1.3), encoded by A4G23_RS17695 and A4G23_RS26825 and A4G23_RS11070 and A4G23_RS17690 and A4G23_RS04655 and A4G23_RS17015.
- H2O + NAD + 4-Aminobutanal => NADH + 2 H+ + GABA in the cytosol. 4-aminobutanal:NAD+ 1-oxidoreductase (EC 1.2.1.-, 1.2.1.19, 1.2.1.3), encoded by (A4G23_RS17695 and A4G23_RS26825 and A4G23_RS11070 and A4G23_RS17690 and A4G23_RS04655 and A4G23_RS17015) or A4G23_RS20655.
- H2O + 3 H+ + Allophanate => 2 CO2 + 2 NH3 in the cytosol. Urea-1-carboxylate amidohydrolase (EC 3.5.1.54), encoded by A4G23_RS03215 and A4G23_RS03210.
- H2O + Agmatine => NH3 + N-Carbamoylputrescine in the cytosol. Agmatine iminohydrolase (EC 3.5.3.12), encoded by A4G23_RS20185.

Subsystem: Arginine and proline metabolism